A KEGG organism pathway
Organism: Lysinibacillus sphaericus (Prokaryotes > Bacteria > Bacilli > Lysinibacillus)
The steps and any description are KEGG's general ones. This genome's genes are matched to them by orthology.

## Interactions and regulation (reference wiring, genes placed by orthology)
Bsph_4152 [iscS]/Bsph_4288 [iscS] activates Bsph_2146 [TST].
Bsph_4152 [iscS]/Bsph_4288 [iscS] activates yrkI.
Bsph_3313 [moaD] binds moeB.
Bsph_3313 [moaD] activates Bsph_3314 [MOCS2B].
Bsph_4152 [iscS]/Bsph_4288 [iscS] activates moeB.
Bsph_4152 [iscS]/Bsph_4288 [iscS] activates thiI.

## Genes
Bsph_4152: Probable cysteine desulfurase 1 [K04487; EC 2.8.1.7]
Bsph_4288: Probable cysteine desulfurase [K04487; EC 2.8.1.7]
Bsph_2146: Probable 3-mercaptopyruvate sulfurtransferase [K01011; EC 2.8.1.1, 2.8.1.2]
yrkI (Bsph_4411): UPF0033 protein [K04085; EC 2.8.1.-]
Bsph_3882: Probable tRNA (5-methylaminomethyl-2-thiouridylate)-methyltransferase [K00566; EC 2.8.1.13]
Bsph_3314: Molybdopterin-converting factor subunit 2 (MPT synthase subunit 2) (Molybdopterin synthase subunit 2) (Molybdenum cofactor biosynthesis protein E) (Molybdopterin-converting factor large subunit) [K03635; EC 2.8.1.12]
Bsph_3321: Molybdenum cofactor biosynthesis protein A [K03639; EC 4.1.99.22]
Bsph_3313: Molybdopterin converting factor, subunit 1 [K03636]
moeB (Bsph_3317): Molybdopterin biosynthesis protein [K21029; EC 2.7.7.80]
Bsph_3320: Molybdenum cofactor biosynthesis protein C [K03637; EC 4.6.1.17]
Bsph_3318: Molybdenum cofactor biosynthesis protein B [K03638; EC 2.7.7.75]
thiI (Bsph_4151): Probable thiamine biosynthesis protein [K03151; EC 2.8.1.4]

Name of this pathway: Sulfur relay system - Lysinibacillus sphaericus
KEGG pathway lsp04122
Class: Genetic Information Processing > Folding, sorting and degradation
